Organism: Spirodela polyrhiza
Source: MapMan bin assignment (PLAZA 5.0)

Genes assigned to this bin (1):
- Spipo12G0029200

MapMan bin: Amino acid metabolism > degradation > aromatic amino acid > tyrosine > fumarylacetoacetate hydrolase (FAH)
Identifier: 4.2.8.4.4
Parent bin: Amino acid metabolism > degradation > aromatic amino acid > tyrosine
